Vitamin B6 metabolism - Corynebacterium suranareeae
KEGG pathway csur00750
Organism: Corynebacterium suranareeae (Prokaryotes > Bacteria > Actinomycetota > Corynebacterium)
Derived from the reference map by orthology, which does not show that the pathway is active here.
Class: Metabolism > Metabolism of cofactors and vitamins

Reactions
2-Oxo-3-hydroxy-4-phosphobutanoate <=> O-Phospho-4-hydroxy-L-threonine. O-Phospho-4-hydroxy-L-threonine + 2-Oxoglutarate <=> 2-Oxo-3-hydroxy-4-phosphobutanoate + L-Glutamate (R05085, EC 2.6.1.52). Catalysed by phosphoserine aminotransferase: serC (N24_0946).
D-Ribose 5-phosphate + D-Glyceraldehyde 3-phosphate + L-Glutamine => Pyridoxal phosphate. D-Ribose 5-phosphate + D-Glyceraldehyde 3-phosphate + L-Glutamine <=> Pyridoxal phosphate + L-Glutamate + 3 H2O + Orthophosphate (R10089, EC 4.3.3.6). Catalysed by pyridoxal 5'-phosphate synthase pdxS subunit: pdxS (N24_0912); pyridoxal 5'-phosphate synthase pdxT subunit: pdxT (N24_0913).
O-Phospho-4-hydroxy-L-threonine => 4-Hydroxy-L-threonine. O-Phospho-4-hydroxy-L-threonine + H2O <=> 4-Hydroxy-L-threonine + Orthophosphate (R05086, EC 4.2.3.1). Catalysed by threonine synthase: thrC (N24_2289).
Pyridoxal => Pyridoxal phosphate. ATP + Pyridoxal <=> ADP + Pyridoxal phosphate (R00174, EC 2.7.1.35). Catalysed by pyridoxine kinase: N24_3175, pdxK (N24_1032).
Pyridoxine => Pyridoxine phosphate. ATP + Pyridoxine <=> ADP + Pyridoxine phosphate (R01909, EC 2.7.1.35). Catalysed by pyridoxine kinase: N24_3175, pdxK.
Pyridoxamine => Pyridoxamine phosphate. ATP + Pyridoxamine <=> ADP + Pyridoxamine phosphate (R02493, EC 2.7.1.35). Catalysed by pyridoxine kinase: N24_3175, pdxK.

Modules complete in this genome
Pyridoxal phosphate biosynthesis, R5P + glyceraldehyde-3P + glutamine => pyridoxal-P (M00916)
